Formaldehyde assimilation via RuMP pathway in Paranoxybacillus vitaminiphilus

Class: One-carbon metabolism. Proteins placed by automatic annotation (unreviewed entries).

Sub-pathway: D-fructose 6-phosphate from D-ribulose 5-phosphate and formaldehyde
Step 1 of 2: 3-hexulose-6-phosphate synthase (EC 4.1.2.43). Genes: B0I26_107142 (A0A327YG64)
  D-ribulose 5-phosphate + formaldehyde = D-arabino-hex-3-ulose 6-phosphate [RHEA:25201]
